# Valine, leucine and isoleucine degradation - Corynebacterium flavescens
KEGG pathway cfc00280
Organism: Corynebacterium flavescens (Prokaryotes > Bacteria > Actinomycetota > Corynebacterium)
The steps and any description are KEGG's general ones. This genome's genes are matched to them by orthology.
Class: Metabolism > Amino acid metabolism

Reactions
L-Leucine <=> 4-Methyl-2-oxopentanoate. L-Leucine + 2-Oxoglutarate <=> 4-Methyl-2-oxopentanoate + L-Glutamate (R01090, EC 2.6.1.42). Catalysed by branched-chain amino acid aminotransferase: CFLV_08450.
Enzyme N6-(dihydrolipoyl)lysine => Enzyme N6-(lipoyl)lysine. Enzyme N6-(dihydrolipoyl)lysine + NAD+ <=> Enzyme N6-(lipoyl)lysine + NADH + H+ (R07618, EC 1.8.1.4). Catalysed by dihydrolipoyl dehydrogenase: CFLV_10900, CFLV_01625.
Propanoyl-CoA => (S)-Methylmalonyl-CoA. ATP + Propanoyl-CoA + HCO3- <=> ADP + Orthophosphate + (S)-Methylmalonyl-CoA (R01859, EC 6.4.1.3). Catalysed by acetyl-CoA/propionyl-CoA/long-chain acyl-CoA carboxylase, biotin carboxylase, biotin carboxyl carrier protein: CFLV_02910, CFLV_03145; propionyl-CoA/long-chain acyl-CoA carboxylase carboxyl transferase subunit: CFLV_02950, CFLV_02955; acyl-CoA carboxylase epsilon subunit: CFLV_02945.
Acetyl-CoA <=> Acetoacetyl-CoA. 2 Acetyl-CoA <=> CoA + Acetoacetyl-CoA (R00238, EC 2.3.1.9). Catalysed by acetyl-CoA C-acetyltransferase: CFLV_10745, CFLV_03120.
(S)-3-Hydroxyisobutyrate <=> (S)-Methylmalonate semialdehyde. (S)-3-Hydroxyisobutyrate + NAD+ <=> (S)-Methylmalonate semialdehyde + NADH + H+ (R05066, EC 1.1.1.31). Catalysed by 3-hydroxyisobutyrate dehydrogenase: CFLV_01830.
L-Valine <=> 3-Methyl-2-oxobutanoic acid. L-Valine + 2-Oxoglutarate <=> 3-Methyl-2-oxobutanoic acid + L-Glutamate (R01214, EC 2.6.1.42). Catalysed by branched-chain amino acid aminotransferase: CFLV_08450.
2-Methyl-3-oxopropanoate => Propanoyl-CoA. 2-Methyl-3-oxopropanoate + CoA + NAD+ <=> Propanoyl-CoA + CO2 + NADH + H+ (R00922, EC 1.2.1.27). Catalysed by malonate-semialdehyde dehydrogenase (acetylating) / methylmalonate-semialdehyde dehydrogenase: CFLV_01165.
L-Isoleucine <=> (S)-3-Methyl-2-oxopentanoic acid. L-Isoleucine + 2-Oxoglutarate <=> (S)-3-Methyl-2-oxopentanoic acid + L-Glutamate (R02199, EC 2.6.1.42). Catalysed by branched-chain amino acid aminotransferase: CFLV_08450.
L-3-Aminoisobutanoate <=> (S)-Methylmalonate semialdehyde. L-3-Aminoisobutanoate + 2-Oxoglutarate <=> (S)-Methylmalonate semialdehyde + L-Glutamate (R04188, EC 2.6.1.22). Catalysed by 4-aminobutyrate aminotransferase / (S)-3-amino-2-methylpropionate transaminase / 5-aminovalerate transaminase: CFLV_03310.

Compounds on the reference map, across all species
Acetyl-CoA; Thiamin diphosphate; Succinyl-CoA; Propanoyl-CoA; L-Leucine; 3-Methyl-2-oxobutanoic acid; Acetoacetate; L-Valine; 4-Methyl-2-oxopentanoate; Acetoacetyl-CoA; 2-Methyl-3-oxopropanoate; (S)-3-Hydroxy-3-methylglutaryl-CoA; L-Isoleucine; 2-Methylpropanoyl-CoA; (S)-3-Methyl-2-oxopentanoic acid; (S)-Methylmalonyl-CoA; (R)-3-Amino-2-methylpropanoate; (R)-Methylmalonyl-CoA; Methylmalonate; 3-Methylbutanoyl-CoA; 3-Methylcrotonyl-CoA; 3-Methylglutaconyl-CoA; L-3-Aminoisobutanoate; 2-Methylacetoacetyl-CoA; 2-Methylbut-2-enoyl-CoA; 2-Methylprop-2-enoyl-CoA; (2S,3S)-3-Hydroxy-2-methylbutanoyl-CoA; Branched chain fatty acid; 3-Hydroxyisovaleryl-CoA; (S)-3-Hydroxyisobutyryl-CoA; (S)-3-Hydroxyisobutyrate; (S)-Methylmalonate semialdehyde; Enzyme N6-(lipoyl)lysine; Enzyme N6-(dihydrolipoyl)lysine; 3-Methyl-1-hydroxybutyl-ThPP; [Dihydrolipoyllysine-residue (2-methylpropanoyl)transferase] S-(3-methylbutanoyl)dihydrolipoyllysine; 2-Methyl-1-hydroxypropyl-ThPP; [Dihydrolipoyllysine-residue (2-methylpropanoyl)transferase] S-(2-methylpropanoyl)dihydrolipoyllysine; 2-Methyl-1-hydroxybutyl-ThPP; [Dihydrolipoyllysine-residue (2-methylpropanoyl)transferase] S-(2-methylbutanoyl)dihydrolipoyllysine; (S)-2-Methylbutanoyl-CoA; 3-Hydroxyisovalerate

Related pathways
Citrate cycle (TCA cycle); Pyrimidine metabolism; Valine, leucine and isoleucine biosynthesis; Propanoate metabolism; Terpenoid backbone biosynthesis
